Pathway: Sphingolipid metabolism - Anaerocolumna cellulosilytica
KEGG pathway acel00600
Organism: Anaerocolumna cellulosilytica (Prokaryotes > Bacteria > Clostridia > Anaerocolumna)
Projected from a reference pathway through KEGG orthologs, so not all of it need apply to this organism.
Class: Metabolism > Lipid metabolism

[Reactions]
  Digalactosylceramide => Galactosylceramide. Digalactosylceramide + H2O <=> Galactosylceramide + D-Galactose (R04019, EC 3.2.1.22). Catalysed by alpha-galactosidase: acsn021_34280, acsn021_36290, acsn021_03160.
  Glucosylceramide => N-Acylsphingosine. Glucosylceramide + H2O <=> D-Glucose + N-Acylsphingosine (R01498, EC 3.2.1.45). Catalysed by glucosylceramidase: srfJ (acsn021_36530).
  Lactosylceramide => Glucosylceramide. Lactosylceramide + H2O <=> Glucosylceramide + D-Galactose (R03355, EC 3.2.1.23). Catalysed by beta-galactosidase: acsn021_16050, acsn021_17960, acsn021_19070, acsn021_19260, acsn021_30990, acsn021_08240.
  Gangliotriaosylceramide-II3 sulfate => Lactosylceramide sulfate. Gangliotriaosylceramide-II3 sulfate + H2O <=> Lactosylceramide sulfate + N-Acetyl-D-galactosamine (R12963, EC 3.2.1.52). Catalysed by hexosaminidase: acsn021_26320.
  Globoside => alpha-D-Galactosyl-(1->4)-beta-D-galactosyl-(1->4)-beta-D-glucosyl-(1<->1)-ceramide. alpha-D-Galactosyl-(1->4)-beta-D-galactosyl-(1->4)-beta-D-glucosyl-(1<->1)-ceramide + N-Acetyl-D-galactosamine <=> Globoside + H2O (R04184, EC 3.2.1.52). Catalysed by hexosaminidase: acsn021_26320.
  alpha-D-Galactosyl-(1->4)-beta-D-galactosyl-(1->4)-beta-D-glucosyl-(1<->1)-ceramide => Lactosylceramide. alpha-D-Galactosyl-(1->4)-beta-D-galactosyl-(1->4)-beta-D-glucosyl-(1<->1)-ceramide + H2O <=> D-Galactose + Lactosylceramide (R03618, EC 3.2.1.22). Catalysed by alpha-galactosidase: acsn021_34280, acsn021_36290, acsn021_03160.
  N-Acetyl-D-galactosaminyl-(N-acetylneuraminyl)-D-galactosyl-D-glucosylceramide => GM3. N-Acetyl-D-galactosaminyl-(N-acetylneuraminyl)-D-galactosyl-D-glucosylceramide + H2O <=> GM3 + N-Acetyl-D-galactosamine (R04586, EC 3.2.1.52). Catalysed by hexosaminidase: acsn021_26320.
  GA2 => Lactosylceramide. GA2 + H2O <=> Lactosylceramide + N-Acetyl-D-galactosamine (R03492, EC 3.2.1.52). Catalysed by hexosaminidase: acsn021_26320.
  D-Glucosylsphingosine => Sphingosine. D-Glucosylsphingosine + H2O <=> D-Glucose + Sphingosine (R13178, EC 3.2.1.45). Catalysed by glucosylceramidase: srfJ.
